Pathway: Inositol phosphate metabolism - Ideonella dechloratans
KEGG pathway idc00562
Organism: Ideonella dechloratans (Prokaryotes > Bacteria > Betaproteobacteria > Ideonella)
Genes are placed on KEGG's reference pathway by orthology. The organism may not use every step.
Class: Metabolism > Carbohydrate metabolism

Reactions
* 1D-myo-Inositol 3-phosphate => myo-Inositol. 1D-myo-Inositol 3-phosphate + H2O <=> myo-Inositol + Orthophosphate (R01187, EC 3.1.3.25). Catalysed by myo-inositol-1(or 4)-monophosphatase: LRM40_11585.
* 1-Phosphatidyl-D-myo-inositol => Inositol 1-phosphate. 1-Phosphatidyl-D-myo-inositol + H2O <=> Inositol 1-phosphate + 1,2-Diacyl-sn-glycerol (R03332, EC 3.1.4.3). Catalysed by phospholipase C: LRM40_19815, LRM40_01085, LRM40_09660.
* Inositol 1-phosphate => myo-Inositol. Inositol 1-phosphate + H2O <=> myo-Inositol + Orthophosphate (R01185, EC 3.1.3.25). Catalysed by myo-inositol-1(or 4)-monophosphatase: LRM40_11585.
* 3-Oxopropanoate => Acetyl-CoA. 3-Oxopropanoate + CoA + NAD+ <=> Acetyl-CoA + CO2 + NADH + H+ (R00705, EC 1.2.1.18, 1.2.1.27). Catalysed by malonate-semialdehyde dehydrogenase (acetylating) / methylmalonate-semialdehyde dehydrogenase: LRM40_01195.
* 3-Oxopropanoate => Acetyl-CoA. 3-Oxopropanoate + CoA + NADP+ <=> Acetyl-CoA + CO2 + NADPH + H+ (R00706, EC 1.2.1.18). Catalysed by malonate-semialdehyde dehydrogenase (acetylating) / methylmalonate-semialdehyde dehydrogenase: LRM40_01195.
* Glycerone phosphate => D-Glyceraldehyde 3-phosphate. D-Glyceraldehyde 3-phosphate <=> Glycerone phosphate (R01015, EC 5.3.1.1). Catalysed by triosephosphate isomerase (TIM): tpiA (LRM40_10295).
* myo-Inositol 4-phosphate => myo-Inositol. myo-Inositol 4-phosphate + H2O <=> myo-Inositol + Orthophosphate (R01186, EC 3.1.3.25). Catalysed by myo-inositol-1(or 4)-monophosphatase: LRM40_11585.
